Fatty Acid Degradation in Desulfobulbus japonicus DSM 18378
Subsystem of EMBL GEMs Desulfobulbus japonicus DSM 18378, a genome-scale metabolic model of Desulfobulbus japonicus DSM 18378. It holds 3 reactions and 3 genes.
The model file names no subsystems; reactions are grouped by the subsystem or pathway that their identifiers have in BiGG, VMH, KEGG or MetaCyc, so a group may be only a fragment of its pathway.

reaction | equation | compartment | EC | gene rule | PMID
ACOAD1: Acyl-CoA dehydrogenase (butanoyl-CoA) | Crotonoyl-CoA + H+ + NADH -> Butanoyl-CoA + NAD+ | cytosol | 1.3.99.2 | WP_028579077.1 | -
ACOAD2: Acyl-CoA dehydrogenase (hexanoyl-CoA) | H+ + Trans-Hex-2-enoyl-CoA + NADH -> Hexanoyl-CoA (n-C6:0CoA) + NAD+ | cytosol | 1.3.1.44 | WP_028579077.1 or WP_035274996.1 | -
FACOAL140: Fatty acid  CoA ligase  tetradecanoate | ATP + CoA + Tetradecanoate (n-C14:0) -> AMP + Diphosphate + Tetradecanoyl-CoA (n-C14:0CoA) | cytosol | - | WP_084813479.1 | -